Organism: Collybiopsis luxurians FD-317 M1. Proteins placed by automatic annotation (unreviewed entries).

Sub-pathway: L-alpha-aminoadipate from 2-oxoglutarate
Step 1 of 5: homocitrate synthase (EC 2.3.3.14). Genes: GYMLUDRAFT_41997 (A0A0D0CT40)
  acetyl-CoA + 2-oxoglutarate + H2O = (2R)-homocitrate + CoA + H(+) [RHEA:12929]
Step 3 of 5: homoaconitate hydratase (EC 4.2.1.36). Genes: GYMLUDRAFT_892997 (A0A0D0C9P7)
  (2R,3S)-homoisocitrate = cis-homoaconitate + H2O [RHEA:15485]

Sub-pathway: L-lysine from L-alpha-aminoadipate (fungal route)
Step 3 of 3: saccharopine dehydrogenase (NAD(+), L-lysine-forming) (EC 1.5.1.7). Genes: GYMLUDRAFT_40246 (A0A0D0C7A7)
  L-saccharopine + NAD(+) + H2O = L-lysine + 2-oxoglutarate + NADH + H(+) [RHEA:12440]

Pathway: L-lysine biosynthesis via AAA pathway (amino-acid biosynthesis) in Collybiopsis luxurians FD-317 M1.
